One subsystem of EMBL GEMs Sphaerobacter thermophilus DSM 20745, a genome-scale metabolic model of Sphaerobacter thermophilus DSM 20745: 3 reactions and 3 genes.
The model file names no subsystems; reactions are grouped by the subsystem or pathway that their identifiers have in BiGG, VMH, KEGG or MetaCyc, so a group may be only a fragment of its pathway.

1. FMN reductase  NADPH dependent
   FMN + H+ + NADPH -> NADP+ + Flavin mononucleotide reduced  (cytosol)
   Genes: WP_012870557.1

2. Menauinol oxidase  72 protons
   4 H+ [cytosol] + 0.5 O2 [cytosol] + Menaquinol 7 [cytosol] -> H2O [cytosol] + 4 H+ [extracellular space] + Menaquinone 7 [cytosol]

3. NADH dehydrogenase  Menaquinone 7  no proton
   H+ + NADH + Menaquinone 7 -> NAD+ + Menaquinol 7  (cytosol)
   Genes: WP_012872135.1 or WP_012873377.1

Subsystem: Membrane bioenergetics